Citric acid cycle in Lachnospiraceae nov ERR2221181
Subsystem of AGORA2 Lachnospiraceae nov ERR2221181, a genome-scale metabolic model of Lachnospiraceae nov ERR2221181, version 2.01. It holds 8 reactions and 6 genes.
Reactions are grouped by the subsystem they have in other AGORA2 strains.

- Citrate + CoA + H+ <=> Acetyl-CoA + H2O + Oxaloacetate in the cytoplasm. Oxaloacetate synthase, reversible (EC 2.3.3.1, 2.3.3.3, 4.1.3.7), encoded by ERR2221181.contigs.RAST.CDS.413 or ERR2221181.contigs.RAST.CDS.2298.
- ATP + Oxaloacetate <=> ADP + CO2 + Phosphoenolpyruvate in the cytoplasm. phosphoenolpyruvate carboxykinase (EC 4.1.1.49), encoded by ERR2221181.contigs.RAST.CDS.2018.
- Fumarate + Menaquinol 8 => Menaquinone 8 + Succinate in the cytoplasm. fumarate reductase (EC 1.3.99.1), encoded by unknown genes and ERR2221181.contigs.RAST.CDS.964 and unknown genes.
- FAD + Succinate <=> FADH2 + Fumarate in the cytoplasm. succinate dehydrogenase (EC 1.3.5.2), encoded by ERR2221181.contigs.RAST.CDS.964.
- 2-Demethylmenaquinol 8 + Fumarate => 2-Demethylmenaquinone 8 + Succinate in the cytoplasm. fumarate reductase (EC 1.3.99.1), encoded by unknown genes and ERR2221181.contigs.RAST.CDS.964.
- Ubiquinone-8 + Succinate => Fumarate + Ubiquinol-8 in the cytoplasm. succinate dehydrogenase (irreversible) (EC 1.3.5.2), encoded by unknown genes and ERR2221181.contigs.RAST.CDS.964.
- Fumarate + Ubiquinol-8 => Ubiquinone-8 + Succinate in the cytoplasm. fumarate reductase (EC 1.3.99.1), no gene assigned.
- Fumarate + H2O <=> L-malate in the cytoplasm. Fumarase (EC 4.2.1.2), encoded by ERR2221181.contigs.RAST.CDS.749 or ERR2221181.contigs.RAST.CDS.750.